GMP biosynthesis in Janthinobacterium violaceinigrum

Class: Purine metabolism. Proteins placed by automatic annotation (unreviewed entries).

Sub-pathway: GMP from XMP (L-Gln route)
Step 1 of 1: GMP synthase (glutamine-hydrolyzing) (EC 6.3.5.2). Genes: guaA (GCN75_15460, A0A6I1I9Q2)
  XMP + L-glutamine + ATP + H2O = GMP + L-glutamate + AMP + diphosphate + 2 H(+) [RHEA:11680]
